Secondary metabolism > phenolics > p-coumaroyl-CoA biosynthesis > phenylalanine ammonia lyase activity > phenylalanine ammonia lyase (PAL)
Digitaria exilis, MapMan bin assignment (PLAZA 5.0)

Identifier: 9.2.1.1.1
Parent bin: Secondary metabolism > phenolics > p-coumaroyl-CoA biosynthesis > phenylalanine ammonia lyase activity

Genes assigned to this bin (11):
- Dexi1A01G0020880
- Dexi1A01G0020900
- Dexi1A01G0020930
- Dexi1A01G0020950
- Dexi1B01G0019510
- Dexi1B01G0019520
- Dexi1B01G0019530
- Dexi7A01G0012790
- Dexi7A01G0012800
- Dexi7B01G0013560
- Dexi7B01G0013580
